# RNA processing > organelle machinery > RNA modification > C-to-U RNA editing > PPR-type RNA editing factor activities > RNA editing factor (PPME)

Organism: Oryza brachyantha
Source: MapMan bin assignment (PLAZA 5.0)

Genes assigned to this bin (1):
- LOC102708871 (pentatricopeptide repeat-containing protein At3g18020)

Identifier: 16.11.3.3.4.58
Parent bin: RNA processing > organelle machinery > RNA modification > C-to-U RNA editing > PPR-type RNA editing factor activities
